Pathway: N-Glycan biosynthesis - Daphnia pulicaria
KEGG pathway dpz00510
Organism: Daphnia pulicaria (Eukaryotes > Animals > other Arthropods > Crustaceans)
Genes are placed on KEGG's reference pathway by orthology. The organism may not use every step.
Class: Metabolism > Glycan biosynthesis and metabolism

N-glycans or asparagine-linked glycans are major constituents of glycoproteins in eukaryotes. N-glycans are covalently attached to asparagine with the consensus sequence of Asn-X-Ser/Thr by an N-glycosidic bond, GlcNAc b1- Asn. Biosynthesis of N-glycans begins on the cytoplasmic face of the ER membrane with the transferase reaction of UDP-GlcNAc and the lipid-like precursor P-Dol (dolichol phosphate) to generate GlcNAc a1- PP-Dol. After sequential addition of monosaccharides by ALG glycosyltransferases, the N-glycan precursor is attached by the OST (oligosaccharyltransferase) complex to the polypeptide chain that is being synthesized and translocated through the ER membrane. The protein-bound N-glycan precursor is subsequently trimmed, extended, and modified in the ER and Golgi by a complex series of reactions catalyzed by membrane-bound glycosidases and glycosyltransferases. N-glycans thus synthesized are classified into three types: high-mannose type, complex type, and hybrid type. Defects in N-glycan biosynthesis lead to a variety of human diseases known as congenital disorders of glycosylation.

## N-glycan precursor trimming (module M00073, complete in this genome)
Step 1: (Glc)3 (GlcNAc)2 (Man)9 (Asn)1 => (Glc)2 (GlcNAc)2 (Man)9 (Asn)1. H2O + G00009 <=> beta-D-Glucose + G00171 (R05979, EC 3.2.1.106). Catalysed by mannosyl-oligosaccharide glucosidase: GCS1 (124337589).
Step 2: (Glc)2 (GlcNAc)2 (Man)9 (Asn)1 => (Glc)1 (GlcNAc)2 (Man)9 (Asn)1. H2O + G00171 <=> D-Glucose + G00010 (R05980, EC 3.2.1.207). Catalysed by mannosyl-oligosaccharide alpha-1,3-glucosidase: GCS2alpha (124327014).
Step 3: (Glc)1 (GlcNAc)2 (Man)9 (Asn)1 => (GlcNAc)2 (Man)9 (Asn)1. H2O + G00010 <=> D-Glucose + G00011 (R05981, EC 3.2.1.207). Catalysed by mannosyl-oligosaccharide alpha-1,3-glucosidase: GCS2alpha.
Step 4: (GlcNAc)2 (Man)9 (Asn)1 => (GlcNAc)2 (Man)8 (Asn)1. H2O + G00011 <=> D-Mannose + G10694 (R06722, EC 3.2.1.209). Catalysed by endoplasmic reticulum Man9GlcNAc2 1,2-alpha-mannosidase: alpha-Man-Ib (124349546).
Step 5: (GlcNAc)2 (Man)8 (Asn)1 => (GlcNAc)2 (Man)5 (Asn)1. G10694 + 3 H2O <=> G00012 + 3 D-Mannose (R12479, EC 3.2.1.113). Catalysed by mannosyl-oligosaccharide alpha-1,2-mannosidase: alpha-Man-Ia (124315191), 124321727, 124349682.

## N-glycan precursor biosynthesis (module M00055, partly present)
Step 1: Dolichyl phosphate => N-Acetyl-D-glucosaminyldiphosphodolichol. UDP-N-acetyl-alpha-D-glucosamine + Dolichyl phosphate <=> UMP + N-Acetyl-D-glucosaminyldiphosphodolichol (R05969, EC 2.7.8.15). Catalysed by UDP-N-acetylglucosamine--dolichyl-phosphate N-acetylglucosaminephosphotransferase: Alg7 (124337608).
Step 2: N-Acetyl-D-glucosaminyldiphosphodolichol => N,N'-Chitobiosyldiphosphodolichol. UDP-N-acetyl-D-glucosamine + N-Acetyl-D-glucosaminyldiphosphodolichol <=> UDP + N,N'-Chitobiosyldiphosphodolichol (R05970, EC 2.4.1.141). Catalysed by beta-1,4-N-acetylglucosaminyltransferase: Alg14 (124349948).
Step 3: N,N'-Chitobiosyldiphosphodolichol => (GlcNAc)2 (Man)1 (PP-Dol)1. GDP-D-mannose + N,N'-Chitobiosyldiphosphodolichol <=> GDP + G00003 (R05972, EC 2.4.1.142). Catalysed by beta-1,4-mannosyltransferase: Alg1 (124329121).
Step 4: (GlcNAc)2 (Man)1 (PP-Dol)1 => (GlcNAc)2 (Man)2 (PP-Dol)1. GDP-D-mannose + G00003 <=> GDP + G00004 (R05973, EC 2.4.1.132). Catalysed by alpha-1,3/alpha-1,6-mannosyltransferase: Alg2 (124315359).
Step 5: (GlcNAc)2 (Man)2 (PP-Dol)1 => (GlcNAc)2 (Man)3 (PP-Dol)1. GDP-D-mannose + G00004 <=> GDP + G00005 (R06238, EC 2.4.1.257). Catalysed by alpha-1,3/alpha-1,6-mannosyltransferase: Alg2.
Step 6: (GlcNAc)2 (Man)3 (PP-Dol)1 => (GlcNAc)2 (Man)4 (PP-Dol)1. G00005 + GDP-D-mannose <=> G10526 + GDP (R06127, EC 2.4.1.131). Catalysed by alpha-1,2-mannosyltransferase: Alg11 (124312117).
Step 7: (GlcNAc)2 (Man)4 (PP-Dol)1 => (GlcNAc)2 (Man)5 (PP-Dol)1. G10526 + GDP-D-mannose <=> G00006 + GDP (R06128, EC 2.4.1.131). Catalysed by alpha-1,2-mannosyltransferase: Alg11.
Step 8: (GlcNAc)2 (Man)5 (PP-Dol)1 => (GlcNAc)2 (Man)6 (PP-Dol)1. Dolichyl phosphate D-mannose + G00006 <=> Dolichyl phosphate + G10595 (R06258, EC 2.4.1.258). Catalysed by alpha-1,3-mannosyltransferase: Alg3 (124343259).
Step 9: (GlcNAc)2 (Man)6 (PP-Dol)1 => (GlcNAc)2 (Man)7 (PP-Dol)1. Dolichyl phosphate D-mannose + G10595 <=> Dolichyl phosphate + G10596 (R06259, EC 2.4.1.259). Catalysed by alpha-1,2-mannosyltransferase: Alg9 (124314679).
Step 10: (GlcNAc)2 (Man)7 (PP-Dol)1 => (GlcNAc)2 (Man)8 (PP-Dol)1. Dolichyl phosphate D-mannose + G10596 <=> Dolichyl phosphate + G10597 (R06260, EC 2.4.1.260). Catalysed by alpha-1,6-mannosyltransferase: 124328514, 124340512.
Step 11: (GlcNAc)2 (Man)8 (PP-Dol)1 => (GlcNAc)2 (Man)9 (PP-Dol)1. Dolichyl phosphate D-mannose + G10597 <=> Dolichyl phosphate + G00007 (R06261, EC 2.4.1.261). Catalysed by alpha-1,2-mannosyltransferase: Alg9.
Step 12: From the substrate of step 1: Dolichyl phosphate => Dolichyl beta-D-glucosyl phosphate. UDP-glucose + Dolichyl phosphate <=> UDP + Dolichyl beta-D-glucosyl phosphate (R01005, EC 2.4.1.117). Catalysed by dolichyl-phosphate beta-glucosyltransferase: wol (124342331).
Step 13: Dolichyl beta-D-glucosyl phosphate + (GlcNAc)2 (Man)9 (PP-Dol)1 => (Glc)1 (GlcNAc)2 (Man)9 (PP-Dol)1. Dolichyl D-glucosyl phosphate + G00007 <=> Dolichyl phosphate + G10598 (R06262, EC 2.4.1.267). Catalysed by alpha-1,3-glucosyltransferase: gny (124327584).
Step 14: (Glc)1 (GlcNAc)2 (Man)9 (PP-Dol)1 => (Glc)2 (GlcNAc)2 (Man)9 (PP-Dol)1. Dolichyl D-glucosyl phosphate + G10598 <=> Dolichyl phosphate + G10599 (R06263, EC 2.4.1.265). Catalysed by alpha-1,3-glucosyltransferase: xit (124338107).
Step 15: (Glc)2 (GlcNAc)2 (Man)9 (PP-Dol)1 => (Glc)3 (GlcNAc)2 (Man)9 (PP-Dol)1. Dolichyl D-glucosyl phosphate + G10599 <=> Dolichyl phosphate + G00008 (R06264, EC 2.4.1.256). Catalysed by alpha-1,2-glucosyltransferase: Alg10 (124337030).

## N-glycan biosynthesis, complex type (module M00075, partly present)
Step 1: (GlcNAc)3 (Man)5 (Asn)1 => (GlcNAc)3 (Man)3 (Asn)1. G00013 + 2 H2O <=> G00014 + 2 alpha-D-Mannose (R05984, EC 3.2.1.114). Catalysed by alpha-mannosidase II: 124315071.
Step 2: (GlcNAc)3 (Man)3 (Asn)1 => (GlcNAc)4 (Man)3 (Asn)1. UDP-N-acetyl-D-glucosamine + G00014 <=> UDP + G00015 (R05985, EC 2.4.1.143). Catalysed by alpha-1,6-mannosyl-glycoprotein beta-1,2-N-acetylglucosaminyltransferase: Mgat2 (124315320).
Step 3: (GlcNAc)4 (Man)3 (Asn)1 => (GlcNAc)5 (Man)3 (Asn)1. UDP-N-acetyl-D-glucosamine + G00015 <=> UDP + G00019 (R05986, EC 2.4.1.144). Catalysed by beta-1,4-mannosyl-glycoprotein beta-1,4-N-acetylglucosaminyltransferase: 124341071, 124343658.
Step 4: From the product of step 2: (GlcNAc)4 (Man)3 (Asn)1 => (GlcNAc)5 (Man)3 (Asn)1. UDP-N-acetyl-D-glucosamine + G00015 <=> UDP + G00020 (R05987, EC 2.4.1.145). Catalysed by alpha-1,3-mannosylglycoprotein beta-1,4-N-acetylglucosaminyltransferase A/B: Mgat4a (124329337).
Step 5: (GlcNAc)5 (Man)3 (Asn)1 => (GlcNAc)6 (Man)3 (Asn)1. Reaction R05991. No gene is listed for this step.
Step 6: (GlcNAc)6 (Man)3 (Asn)1 => (GlcNAc)7 (Man)3 (Asn)1. Reaction R05992. No gene is listed for this step.
Step 7: From the product of step 2: (GlcNAc)4 (Man)3 (Asn)1 => Core fucose. GDP-L-fucose + G00015 <=> GDP + Core fucose (R05988, EC 2.4.1.68). Catalysed by glycoprotein 6-alpha-L-fucosyltransferase: FucT6 (124343447).
Step 8: Core fucose => (Gal)2 (GlcNAc)4 (LFuc)1 (Man)3 (Asn)1. 2 UDP-D-galactose + Core fucose <=> 2 UDP + G00017 (R05989, EC 2.4.1.38). Catalysed by beta-1,4-galactosyltransferase 3: 124315600.
Step 9: (Gal)2 (GlcNAc)4 (LFuc)1 (Man)3 (Asn)1 => DS 3. Reaction R05990. No gene is listed for this step.

## Further reactions
* (Glc)3 (GlcNAc)2 (Man)9 (PP-Dol)1 + Protein asparagine => Dolichyl diphosphate + (Glc)3 (GlcNAc)2 (Man)9 (Asn)1. Protein asparagine + G00008 <=> Dolichyl diphosphate + G00009 (R05976, EC 2.4.99.18). Catalysed by dolichyl-diphosphooligosaccharide---protein glycosyltransferase: Stt3B (124320267), Stt3A (124338458); dolichyl-diphosphooligosaccharide---protein glycosyltransferase subunit 1 (ribophorin I): 124325970; dolichyl-diphosphooligosaccharide---protein glycosyltransferase subunit 2 (ribophorin II): OstDelta (124320677); dolichyl-diphosphooligosaccharide---protein glycosyltransferase subunit DAD1/OST2: Dad1 (124338167); dolichyl-diphosphooligosaccharide---protein glycosyltransferase subunit DDOST/WBP1: Ost48 (124342717); dolichyl-diphosphooligosaccharide---protein glycosyltransferase subunit MAGT1/TUSC3: Ostgamma (124336829); oligosaccharyltransferase complex subunit OSTC: 124315654.
* GDP-mannose + Dolichyl phosphate => Dolichyl phosphate D-mannose. GDP-mannose + Dolichyl phosphate <=> GDP + Dolichyl phosphate D-mannose (R01009, EC 2.4.1.83). Catalysed by dolichol-phosphate mannosyltransferase: Dpm1 (124337548).
* (GlcNAc)2 (Man)5 (Asn)1 => (GlcNAc)3 (Man)5 (Asn)1. UDP-N-acetyl-D-glucosamine + G00012 <=> UDP + G00013 (R05983, EC 2.4.1.101). Catalysed by alpha-1,3-mannosyl-glycoprotein beta-1,2-N-acetylglucosaminyltransferase: 124312256.
* Dolichyl diphosphate => Dolichyl phosphate. Dolichyl diphosphate + H2O <=> Dolichyl phosphate + Orthophosphate (R01004, EC 3.6.1.43). Catalysed by dolichyldiphosphatase: 124349042.
* Polyprenol => Dolichol. Dolichol + NADP+ <=> Polyprenol + NADPH + H+ (R12299, EC 1.3.1.94). Catalysed by 3-oxo-5-alpha-steroid 4-dehydrogenase 3 / polyprenol reductase: 124344205.
* ditrans,polycis-Polyprenal => Dolichal. Dolichal + NADP+ <=> ditrans,polycis-Polyprenal + NADPH + H+ (R13444, EC 1.3.1.94). Catalysed by 3-oxo-5-alpha-steroid 4-dehydrogenase 3 / polyprenol reductase: 124344205.

## Interactions and regulation (reference wiring, genes placed by orthology)
* alpha-Man-Ib is linked to alpha-Man-Ia/124321727 [MAN1A_C]/124349682 [MAN1A_C] (relation type not given).
* alpha-Man-Ia/124321727 [MAN1A_C]/124349682 [MAN1A_C] is linked to 124312256 [MGAT1] (relation type not given).

## Modules complete in this genome
* N-glycosylation by oligosaccharyltransferase (M00072)
* N-glycan precursor trimming (M00073)
